One subsystem of EMBL GEMs Aquimarina latercula DSM 2041, a genome-scale metabolic model of Aquimarina latercula DSM 2041: 15 reactions and 16 genes.
The model file names no subsystems; reactions are grouped by the subsystem or pathway that their identifiers have in BiGG, VMH, KEGG or MetaCyc, so a group may be only a fragment of its pathway.

1. Allantoate amidinohydrolase  reversible, EC 3.5.3.4
   Allantoate + H2O <=> (-)-Ureidoglycolate + Urea  (cytosol)

2. Phosphoribosylpyrophosphate synthetase, EC 2.7.6.1
   ATP + Alpha-D-Ribose 5-phosphate <=> AMP + H+ + 5-Phospho-alpha-D-ribose 1-diphosphate  (cytosol)
   Genes: WP_025740783.1 or WP_027393346.1 or WP_027395580.1

3. ATP phosphoribosyltransferase, EC 2.4.2.17
   ATP + 5-Phospho-alpha-D-ribose 1-diphosphate => Diphosphate + 1-(5-Phosphoribosyl)-ATP  (cytosol)
   Genes: WP_027391180.1

4. Phosphoribosyl-ATP pyrophosphatase, EC 3.6.1.31
   H2O + 1-(5-Phosphoribosyl)-ATP => H+ + Diphosphate + 1-(5-Phosphoribosyl)-AMP  (cytosol)
   Genes: WP_027391181.1 or WP_027391189.1

5. Phosphoribosyl-AMP cyclohydrolase, EC 3.5.4.19
   H2O + 1-(5-Phosphoribosyl)-AMP => 1-(5-Phosphoribosyl)-5-[(5-phosphoribosylamino)methylideneamino]imidazole-4-carboxamide  (cytosol)
   Genes: WP_027391181.1 or WP_027391189.1

6. 1-(5-phosphoribosyl)-5-[(5-phosphoribosylamino)methylideneamino)imidazole-4-carboxamide isomerase, EC 5.3.1.16
   1-(5-Phosphoribosyl)-5-[(5-phosphoribosylamino)methylideneamino]imidazole-4-carboxamide <=> 5-[(5-phospho-1-deoxyribulos-1-ylamino)methylideneamino]-1-(5-phosphoribosyl)imidazole-4-carboxamide  (cytosol)
   Genes: WP_027391186.1

7. Imidazole-glycerol-3-phosphate synthase, EC 4.1.3.-
   L-Glutamine + 5-[(5-phospho-1-deoxyribulos-1-ylamino)methylideneamino]-1-(5-phosphoribosyl)imidazole-4-carboxamide => 5-Amino-1-(5-Phospho-D-ribosyl)imidazole-4-carboxamide + D-erythro-1-(Imidazol-4-yl)glycerol 3-phosphate + L-Glutamate + H+  (cytosol)
   Genes: WP_027391188.1

8. Imidazoleglycerol-phosphate dehydratase, EC 4.2.1.19
   D-erythro-1-(Imidazol-4-yl)glycerol 3-phosphate => H2O + 3-(Imidazol-4-yl)-2-oxopropyl phosphate  (cytosol)
   Genes: WP_027391184.1

9. Histidinol-phosphate transaminase, EC 2.6.1.9
   L-Glutamate + 3-(Imidazol-4-yl)-2-oxopropyl phosphate => 2-Oxoglutarate + L-Histidinol phosphate  (cytosol)
   Genes: WP_027391183.1 or WP_027391238.1

10. Histidinol-phosphatase, EC 3.1.3.15
   H2O + L-Histidinol phosphate => L-Histidinol + Phosphate  (cytosol)
   Genes: WP_027391184.1

11. Histidinol dehydrogenase, EC 1.1.1.23
   H2O + L-Histidinol + 2 NAD+ => 3 H+ + L-Histidine + 2 NADH  (cytosol)
   Genes: WP_027391181.1

12. Histidase r, EC 4.3.1.3
   L-Histidine => Ammonium + Urocanate  (cytosol)
   Genes: WP_027391162.1 or WP_027392762.1

13. Urocanase, EC 4.2.1.49
   H2O + Urocanate => 4-Imidazolone-5-propanoate  (cytosol)
   Genes: WP_035084029.1

14. Imidazolonepropionase, EC 3.5.2.7
   H2O + 4-Imidazolone-5-propanoate => H+ + N-Formimidoyl-L-glutamate  (cytosol)
   Genes: WP_027391161.1

15. Formimidoylglutamase, EC 3.5.3.8
   H+ + H2O + N-Formimidoyl-L-glutamate => L-Glutamate + Formamide  (cytosol)
   Genes: WP_027391159.1

Subsystem: Histidine metabolism